Protein biosynthesis > translation elongation > eEF1 aminoacyl-tRNA binding factor activity > eEF1B eEF1A-GDP-recycling complex > component eEF1B-beta/-delta
Lupinus albus, MapMan bin assignment (PLAZA 5.0)

Identifier: 17.5.1.2.1
Parent bin: Protein biosynthesis > translation elongation > eEF1 aminoacyl-tRNA binding factor activity > eEF1B eEF1A-GDP-recycling complex

Genes assigned to this bin (4):
- Lalb_Chr04g0249441
- Lalb_Chr08g0237091
- Lalb_Chr15g0080201
- Lalb_Chr17g0347711
